# Base excision repair - Caldicellulosiruptor owensensis
KEGG pathway cow03410
Organism: Caldicellulosiruptor owensensis (Prokaryotes > Bacteria > other Bacillota > Caldicellulosiruptor)
Projected from a reference pathway through KEGG orthologs, so not all of it need apply to this organism.
Class: Genetic Information Processing > Replication and repair

Base excision repair (BER) is the predominant DNA damage repair pathway for the processing of small base lesions, derived from oxidation and alkylation damages. BER is normally defined as DNA repair initiated by lesion-specific DNA glycosylases and completed by either of the two sub-pathways: short-patch BER where only one nucleotide is replaced and long-patch BER where 2-13 nucleotides are replaced. Each sub-pathway of BER relies on the formation of protein complexes that assemble at the site of the DNA lesion and facilitate repair in a coordinated fashion. This process of complex formation appears to provide an increase in specificity and efficiency to the BER pathway, thereby facilitating the maintenance of genome integrity by preventing the accumulation of highly toxic repair intermediates.

Genes
- Calow_0883: 8-oxoguanine DNA glycosylase domain-containing protein [K03660; EC 3.2.2.-, 4.2.99.18]
- Calow_1247: endonuclease III [K10773; EC 3.2.2.-, 4.2.99.18]
- Calow_1582: phage SPO1 DNA polymerase-related protein [K21929; EC 3.2.2.27]
- Calow_1439: Xylose isomerase domain-containing protein TIM barrel [K01151; EC 3.1.21.2]
- Calow_1220: DNA polymerase I [K02335; EC 2.7.7.7]
- Calow_0550: single-stranded-DNA-specific exonuclease RecJ [K07462; EC 3.1.-.-]
- Calow_1362: DNA ligase, NAD-dependent [K01972; EC 6.5.1.2]
